Organism: Carica papaya
Source: PlantRegMap (part 1 of 2)
Method: promoter scan with the factor's binding motif, no further support

Genes with the motif in their promoter (1401):
evm.TU.contig_27319 evm.TU.contig_27558 evm.TU.contig_28290 evm.TU.contig_28668 evm.TU.contig_28892 evm.TU.contig_29070 evm.TU.contig_29422 evm.TU.contig_29550 evm.TU.contig_29990 evm.TU.contig_30056 evm.TU.contig_30198 evm.TU.contig_30479 evm.TU.contig_30574 evm.TU.contig_30763 evm.TU.contig_30904 evm.TU.contig_31184 evm.TU.contig_32183 evm.TU.contig_32761 evm.TU.contig_32775 evm.TU.contig_32995 evm.TU.contig_33001 evm.TU.contig_33226 evm.TU.contig_33250 evm.TU.contig_33460 evm.TU.contig_33526
evm.TU.contig_33643 evm.TU.contig_33901 evm.TU.contig_34168 evm.TU.contig_34170 evm.TU.contig_34171 evm.TU.contig_34278 evm.TU.contig_34485 evm.TU.contig_34582 evm.TU.contig_34620 evm.TU.contig_35103 evm.TU.contig_35126 evm.TU.contig_35370 evm.TU.contig_35430 evm.TU.contig_35439 evm.TU.contig_35483 evm.TU.contig_35494 evm.TU.contig_35667 evm.TU.contig_35915 evm.TU.contig_36119 evm.TU.contig_36540 evm.TU.contig_36567 evm.TU.contig_36576 evm.TU.contig_36848 evm.TU.contig_36927 evm.TU.contig_36981
evm.TU.contig_36992 evm.TU.contig_37040 evm.TU.contig_37811 evm.TU.contig_38244 evm.TU.contig_38275 evm.TU.contig_38515 evm.TU.contig_38700 evm.TU.contig_38705 evm.TU.contig_38753 evm.TU.contig_39061 evm.TU.contig_39174 evm.TU.contig_39226 evm.TU.contig_39301 evm.TU.contig_39307 evm.TU.contig_39332 evm.TU.contig_39532 evm.TU.contig_39883 evm.TU.contig_39996 evm.TU.contig_40164 evm.TU.contig_40355 evm.TU.contig_40440 evm.TU.contig_40487 evm.TU.contig_40702 evm.TU.contig_40737 evm.TU.contig_40896
evm.TU.contig_41041 evm.TU.contig_41957 evm.TU.contig_42046 evm.TU.contig_42291 evm.TU.contig_42382 evm.TU.contig_42514 evm.TU.contig_42729 evm.TU.contig_42760 evm.TU.contig_42761 evm.TU.contig_43067 evm.TU.contig_43128 evm.TU.contig_43223 evm.TU.contig_43591 evm.TU.contig_43825 evm.TU.contig_43902 evm.TU.contig_44490 evm.TU.contig_44628 evm.TU.contig_44662 evm.TU.contig_45288 evm.TU.contig_45431 evm.TU.contig_45860 evm.TU.contig_46791 evm.TU.contig_47412 evm.TU.contig_47483 evm.TU.contig_47529
evm.TU.contig_47543 evm.TU.contig_47613 evm.TU.contig_47657 evm.TU.contig_47681 evm.TU.contig_48136 evm.TU.contig_48208 evm.TU.contig_48241 evm.TU.supercontig_0.117 evm.TU.supercontig_0.144 evm.TU.supercontig_0.83 evm.TU.supercontig_0.85 evm.TU.supercontig_1.147 evm.TU.supercontig_1.186 evm.TU.supercontig_1.208 evm.TU.supercontig_1.24 evm.TU.supercontig_1.249 evm.TU.supercontig_1.267 evm.TU.supercontig_1.268 evm.TU.supercontig_1.283 evm.TU.supercontig_1.294 evm.TU.supercontig_1.310 evm.TU.supercontig_1.331 evm.TU.supercontig_1.357 evm.TU.supercontig_1.376 evm.TU.supercontig_1.381
evm.TU.supercontig_1.386 evm.TU.supercontig_1.387 evm.TU.supercontig_1.389 evm.TU.supercontig_1.4 evm.TU.supercontig_1.406 evm.TU.supercontig_1.46 evm.TU.supercontig_10.107 evm.TU.supercontig_10.124 evm.TU.supercontig_10.157 evm.TU.supercontig_10.201 evm.TU.supercontig_10.240 evm.TU.supercontig_10.267 evm.TU.supercontig_10.270 evm.TU.supercontig_100.23 evm.TU.supercontig_101.13 evm.TU.supercontig_101.34 evm.TU.supercontig_101.35 evm.TU.supercontig_1017.1 evm.TU.supercontig_1017.3 evm.TU.supercontig_1028.3 evm.TU.supercontig_104.100 evm.TU.supercontig_104.101 evm.TU.supercontig_104.23 evm.TU.supercontig_104.36 evm.TU.supercontig_104.37
evm.TU.supercontig_104.73 evm.TU.supercontig_104.81 evm.TU.supercontig_106.100 evm.TU.supercontig_106.36 evm.TU.supercontig_106.59 evm.TU.supercontig_106.61 evm.TU.supercontig_106.64 evm.TU.supercontig_106.66 evm.TU.supercontig_106.71 evm.TU.supercontig_106.81 evm.TU.supercontig_106.91 evm.TU.supercontig_107.129 evm.TU.supercontig_107.18 evm.TU.supercontig_107.3 evm.TU.supercontig_107.31 evm.TU.supercontig_107.32 evm.TU.supercontig_107.59 evm.TU.supercontig_107.72 evm.TU.supercontig_107.86 evm.TU.supercontig_1076.1 evm.TU.supercontig_108.78 evm.TU.supercontig_1080.2 evm.TU.supercontig_109.38 evm.TU.supercontig_1095.1 evm.TU.supercontig_11.105
evm.TU.supercontig_11.178 evm.TU.supercontig_11.52 evm.TU.supercontig_11.62 evm.TU.supercontig_110.2 evm.TU.supercontig_110.43 evm.TU.supercontig_1105.3 evm.TU.supercontig_1116.2 evm.TU.supercontig_112.23 evm.TU.supercontig_112.27 evm.TU.supercontig_112.7 evm.TU.supercontig_112.8 evm.TU.supercontig_1123.2 evm.TU.supercontig_114.15 evm.TU.supercontig_114.33 evm.TU.supercontig_114.34 evm.TU.supercontig_114.64 evm.TU.supercontig_1142.2 evm.TU.supercontig_115.13 evm.TU.supercontig_1152.1 evm.TU.supercontig_116.17 evm.TU.supercontig_116.40 evm.TU.supercontig_116.43 evm.TU.supercontig_116.47 evm.TU.supercontig_116.48 evm.TU.supercontig_116.5
evm.TU.supercontig_116.79 evm.TU.supercontig_116.82 evm.TU.supercontig_116.88 evm.TU.supercontig_117.14 evm.TU.supercontig_117.46 evm.TU.supercontig_117.52 evm.TU.supercontig_117.65 evm.TU.supercontig_117.66 evm.TU.supercontig_117.75 evm.TU.supercontig_117.86 evm.TU.supercontig_117.94 evm.TU.supercontig_118.21 evm.TU.supercontig_118.25 evm.TU.supercontig_118.29 evm.TU.supercontig_1180.1 evm.TU.supercontig_119.29 evm.TU.supercontig_119.51 evm.TU.supercontig_119.6 evm.TU.supercontig_119.7 evm.TU.supercontig_119.89 evm.TU.supercontig_119.90 evm.TU.supercontig_12.132 evm.TU.supercontig_12.197 evm.TU.supercontig_12.213 evm.TU.supercontig_12.219
evm.TU.supercontig_12.237 evm.TU.supercontig_12.238 evm.TU.supercontig_12.248 evm.TU.supercontig_12.249 evm.TU.supercontig_12.251 evm.TU.supercontig_12.253 evm.TU.supercontig_12.270 evm.TU.supercontig_12.286 evm.TU.supercontig_12.287 evm.TU.supercontig_12.292 evm.TU.supercontig_12.5 evm.TU.supercontig_12.6 evm.TU.supercontig_12.62 evm.TU.supercontig_12.77 evm.TU.supercontig_120.18 evm.TU.supercontig_120.40 evm.TU.supercontig_1205.1 evm.TU.supercontig_1205.2 evm.TU.supercontig_121.21 evm.TU.supercontig_121.25 evm.TU.supercontig_1212.1 evm.TU.supercontig_122.1 evm.TU.supercontig_122.11 evm.TU.supercontig_123.41 evm.TU.supercontig_124.37
evm.TU.supercontig_125.12 evm.TU.supercontig_125.13 evm.TU.supercontig_125.29 evm.TU.supercontig_125.42 evm.TU.supercontig_125.57 evm.TU.supercontig_1251.1 evm.TU.supercontig_1258.2 evm.TU.supercontig_1258.3 evm.TU.supercontig_126.22 evm.TU.supercontig_126.34 evm.TU.supercontig_128.25 evm.TU.supercontig_128.44 evm.TU.supercontig_128.66 evm.TU.supercontig_128.8 evm.TU.supercontig_129.10 evm.TU.supercontig_129.24 evm.TU.supercontig_129.39 evm.TU.supercontig_129.40 evm.TU.supercontig_13.145 evm.TU.supercontig_13.158 evm.TU.supercontig_13.165 evm.TU.supercontig_13.181 evm.TU.supercontig_13.20 evm.TU.supercontig_13.247 evm.TU.supercontig_13.264
evm.TU.supercontig_13.37 evm.TU.supercontig_13.38 evm.TU.supercontig_13.61 evm.TU.supercontig_13.63 evm.TU.supercontig_13.73 evm.TU.supercontig_13.82 evm.TU.supercontig_13.86 evm.TU.supercontig_13.94 evm.TU.supercontig_130.17 evm.TU.supercontig_130.44 evm.TU.supercontig_130.56 evm.TU.supercontig_130.73 evm.TU.supercontig_131.1 evm.TU.supercontig_131.25 evm.TU.supercontig_131.36 evm.TU.supercontig_131.54 evm.TU.supercontig_131.66 evm.TU.supercontig_131.79 evm.TU.supercontig_131.83 evm.TU.supercontig_132.13 evm.TU.supercontig_132.17 evm.TU.supercontig_132.28 evm.TU.supercontig_132.29 evm.TU.supercontig_132.37 evm.TU.supercontig_132.41
evm.TU.supercontig_132.46 evm.TU.supercontig_133.4 evm.TU.supercontig_133.5 evm.TU.supercontig_133.8 evm.TU.supercontig_135.19 evm.TU.supercontig_135.30 evm.TU.supercontig_136.1 evm.TU.supercontig_136.32 evm.TU.supercontig_136.7 evm.TU.supercontig_136.78 evm.TU.supercontig_1369.3 evm.TU.supercontig_1377.1 evm.TU.supercontig_138.29 evm.TU.supercontig_138.43 evm.TU.supercontig_139.23 evm.TU.supercontig_139.76 evm.TU.supercontig_14.162 evm.TU.supercontig_14.172 evm.TU.supercontig_14.181 evm.TU.supercontig_14.194 evm.TU.supercontig_14.215 evm.TU.supercontig_14.217 evm.TU.supercontig_14.224 evm.TU.supercontig_14.4 evm.TU.supercontig_14.5
evm.TU.supercontig_14.53 evm.TU.supercontig_14.54 evm.TU.supercontig_14.69 evm.TU.supercontig_140.11 evm.TU.supercontig_140.38 evm.TU.supercontig_142.15 evm.TU.supercontig_142.35 evm.TU.supercontig_1427.1 evm.TU.supercontig_1440.2 evm.TU.supercontig_1452.1 evm.TU.supercontig_1458.2 evm.TU.supercontig_146.15 evm.TU.supercontig_146.35 evm.TU.supercontig_146.43 evm.TU.supercontig_146.69 evm.TU.supercontig_15.1 evm.TU.supercontig_15.108 evm.TU.supercontig_15.132 evm.TU.supercontig_15.16 evm.TU.supercontig_15.45 evm.TU.supercontig_150.29 evm.TU.supercontig_150.43 evm.TU.supercontig_1507.1 evm.TU.supercontig_151.31 evm.TU.supercontig_151.38
evm.TU.supercontig_151.44 evm.TU.supercontig_151.46 evm.TU.supercontig_151.55 evm.TU.supercontig_1515.2 evm.TU.supercontig_152.21 evm.TU.supercontig_152.34 evm.TU.supercontig_152.36 evm.TU.supercontig_152.4 evm.TU.supercontig_152.60 evm.TU.supercontig_152.64 evm.TU.supercontig_152.70 evm.TU.supercontig_152.71 evm.TU.supercontig_1524.3 evm.TU.supercontig_153.20 evm.TU.supercontig_1539.2 evm.TU.supercontig_155.26 evm.TU.supercontig_155.30 evm.TU.supercontig_1556.3 evm.TU.supercontig_156.11 evm.TU.supercontig_1565.1 evm.TU.supercontig_157.31 evm.TU.supercontig_157.53 evm.TU.supercontig_157.66 evm.TU.supercontig_157.8 evm.TU.supercontig_158.8
evm.TU.supercontig_159.4 evm.TU.supercontig_16.115 evm.TU.supercontig_16.137 evm.TU.supercontig_16.193 evm.TU.supercontig_16.197 evm.TU.supercontig_16.199 evm.TU.supercontig_16.23 evm.TU.supercontig_16.79 evm.TU.supercontig_160.30 evm.TU.supercontig_160.5 evm.TU.supercontig_161.35 evm.TU.supercontig_1618.1 evm.TU.supercontig_162.25 evm.TU.supercontig_162.37 evm.TU.supercontig_162.43 evm.TU.supercontig_162.6 evm.TU.supercontig_163.1 evm.TU.supercontig_163.2 evm.TU.supercontig_164.6 evm.TU.supercontig_165.14 evm.TU.supercontig_165.31 evm.TU.supercontig_165.4 evm.TU.supercontig_165.40 evm.TU.supercontig_165.42 evm.TU.supercontig_166.6
evm.TU.supercontig_167.4 evm.TU.supercontig_169.22 evm.TU.supercontig_169.26 evm.TU.supercontig_169.48 evm.TU.supercontig_17.184 evm.TU.supercontig_17.186 evm.TU.supercontig_17.189 evm.TU.supercontig_17.192 evm.TU.supercontig_17.196 evm.TU.supercontig_17.198 evm.TU.supercontig_17.205 evm.TU.supercontig_17.23 evm.TU.supercontig_17.37 evm.TU.supercontig_17.42 evm.TU.supercontig_17.84 evm.TU.supercontig_17.9 evm.TU.supercontig_170.17 evm.TU.supercontig_170.20 evm.TU.supercontig_170.21 evm.TU.supercontig_170.36 evm.TU.supercontig_171.33 evm.TU.supercontig_171.34 evm.TU.supercontig_1715.1 evm.TU.supercontig_173.20 evm.TU.supercontig_173.40
evm.TU.supercontig_174.13 evm.TU.supercontig_174.5 evm.TU.supercontig_174.7 evm.TU.supercontig_1758.1 evm.TU.supercontig_177.19 evm.TU.supercontig_1772.1 evm.TU.supercontig_178.38 evm.TU.supercontig_18.116 evm.TU.supercontig_18.118 evm.TU.supercontig_18.119 evm.TU.supercontig_18.136 evm.TU.supercontig_18.144 evm.TU.supercontig_18.153 evm.TU.supercontig_18.171 evm.TU.supercontig_18.193 evm.TU.supercontig_18.198 evm.TU.supercontig_18.215 evm.TU.supercontig_18.232 evm.TU.supercontig_18.233 evm.TU.supercontig_18.241 evm.TU.supercontig_18.3 evm.TU.supercontig_18.53 evm.TU.supercontig_18.62 evm.TU.supercontig_18.65 evm.TU.supercontig_18.98
evm.TU.supercontig_180.13 evm.TU.supercontig_1802.2 evm.TU.supercontig_182.5 evm.TU.supercontig_183.14 evm.TU.supercontig_183.34 evm.TU.supercontig_184.25 evm.TU.supercontig_184.27 evm.TU.supercontig_187.24 evm.TU.supercontig_187.27 evm.TU.supercontig_188.16 evm.TU.supercontig_189.2 evm.TU.supercontig_189.31 evm.TU.supercontig_19.105 evm.TU.supercontig_19.138 evm.TU.supercontig_19.158 evm.TU.supercontig_19.162 evm.TU.supercontig_19.17 evm.TU.supercontig_19.178 evm.TU.supercontig_19.189 evm.TU.supercontig_19.191 evm.TU.supercontig_19.230 evm.TU.supercontig_19.238 evm.TU.supercontig_19.240 evm.TU.supercontig_19.258 evm.TU.supercontig_19.262
evm.TU.supercontig_19.266 evm.TU.supercontig_19.42 evm.TU.supercontig_190.1 evm.TU.supercontig_190.24 evm.TU.supercontig_190.30 evm.TU.supercontig_190.39 evm.TU.supercontig_190.9 evm.TU.supercontig_191.7 evm.TU.supercontig_192.12 evm.TU.supercontig_193.20 evm.TU.supercontig_193.3 evm.TU.supercontig_195.12 evm.TU.supercontig_195.31 evm.TU.supercontig_196.1 evm.TU.supercontig_196.10 evm.TU.supercontig_196.4 evm.TU.supercontig_197.11 evm.TU.supercontig_197.6 evm.TU.supercontig_198.11 evm.TU.supercontig_198.15 evm.TU.supercontig_198.41 evm.TU.supercontig_198.6 evm.TU.supercontig_199.17 evm.TU.supercontig_199.18 evm.TU.supercontig_199.21
evm.TU.supercontig_2.106 evm.TU.supercontig_2.134 evm.TU.supercontig_2.144 evm.TU.supercontig_2.173 evm.TU.supercontig_2.189 evm.TU.supercontig_2.192 evm.TU.supercontig_2.214 evm.TU.supercontig_2.221 evm.TU.supercontig_2.237 evm.TU.supercontig_2.273 evm.TU.supercontig_2.275 evm.TU.supercontig_2.296 evm.TU.supercontig_2.345 evm.TU.supercontig_2.359 evm.TU.supercontig_2.375 evm.TU.supercontig_2.39 evm.TU.supercontig_2.399 evm.TU.supercontig_2.432 evm.TU.supercontig_2.436 evm.TU.supercontig_2.53 evm.TU.supercontig_2.60 evm.TU.supercontig_2.75 evm.TU.supercontig_2.79 evm.TU.supercontig_2.95 evm.TU.supercontig_20.101
evm.TU.supercontig_20.183 evm.TU.supercontig_20.185 evm.TU.supercontig_20.228 evm.TU.supercontig_20.234 evm.TU.supercontig_20.29 evm.TU.supercontig_20.30 evm.TU.supercontig_20.33 evm.TU.supercontig_20.39 evm.TU.supercontig_20.40 evm.TU.supercontig_20.5 evm.TU.supercontig_20.57 evm.TU.supercontig_20.68 evm.TU.supercontig_200.16 evm.TU.supercontig_200.2 evm.TU.supercontig_200.6 evm.TU.supercontig_2055.2 evm.TU.supercontig_206.5 evm.TU.supercontig_2070.1 evm.TU.supercontig_208.5 evm.TU.supercontig_209.13 evm.TU.supercontig_209.38 evm.TU.supercontig_209.39 evm.TU.supercontig_209.41 evm.TU.supercontig_21.107 evm.TU.supercontig_21.152
evm.TU.supercontig_21.162 evm.TU.supercontig_21.167 evm.TU.supercontig_21.174 evm.TU.supercontig_21.194 evm.TU.supercontig_21.195 evm.TU.supercontig_21.207 evm.TU.supercontig_21.210 evm.TU.supercontig_21.211 evm.TU.supercontig_210.9 evm.TU.supercontig_211.36 evm.TU.supercontig_2112.1 evm.TU.supercontig_215.12 evm.TU.supercontig_216.12 evm.TU.supercontig_216.24 evm.TU.supercontig_2166.1 evm.TU.supercontig_217.22 evm.TU.supercontig_2178.1 evm.TU.supercontig_218.1 evm.TU.supercontig_22.47 evm.TU.supercontig_2215.3 evm.TU.supercontig_224.1 evm.TU.supercontig_224.10 evm.TU.supercontig_2259.1 evm.TU.supercontig_227.6 evm.TU.supercontig_227.8
evm.TU.supercontig_228.19 evm.TU.supercontig_228.3 evm.TU.supercontig_23.141 evm.TU.supercontig_23.158 evm.TU.supercontig_23.52 evm.TU.supercontig_23.71 evm.TU.supercontig_23.97 evm.TU.supercontig_23.98 evm.TU.supercontig_231.7 evm.TU.supercontig_2329.1 evm.TU.supercontig_233.26 evm.TU.supercontig_234.2 evm.TU.supercontig_235.19 evm.TU.supercontig_239.7 evm.TU.supercontig_24.15 evm.TU.supercontig_24.61 evm.TU.supercontig_24.93 evm.TU.supercontig_242.2 evm.TU.supercontig_244.12 evm.TU.supercontig_245.4 evm.TU.supercontig_2452.1 evm.TU.supercontig_246.14 evm.TU.supercontig_2461.1 evm.TU.supercontig_247.1 evm.TU.supercontig_247.8
evm.TU.supercontig_2471.2 evm.TU.supercontig_248.3 evm.TU.supercontig_249.17 evm.TU.supercontig_25.150 evm.TU.supercontig_25.174 evm.TU.supercontig_25.194 evm.TU.supercontig_25.209 evm.TU.supercontig_25.21 evm.TU.supercontig_25.22 evm.TU.supercontig_25.33 evm.TU.supercontig_25.34 evm.TU.supercontig_25.68 evm.TU.supercontig_25.73 evm.TU.supercontig_25.74 evm.TU.supercontig_25.75 evm.TU.supercontig_25.79 evm.TU.supercontig_25.81 evm.TU.supercontig_25.94 evm.TU.supercontig_250.6 evm.TU.supercontig_2587.1 evm.TU.supercontig_26.108 evm.TU.supercontig_26.109 evm.TU.supercontig_26.119 evm.TU.supercontig_26.121 evm.TU.supercontig_26.141
evm.TU.supercontig_26.161 evm.TU.supercontig_26.170 evm.TU.supercontig_26.200 evm.TU.supercontig_26.208 evm.TU.supercontig_26.214 evm.TU.supercontig_26.234 evm.TU.supercontig_26.257 evm.TU.supercontig_26.301 evm.TU.supercontig_26.41 evm.TU.supercontig_26.53 evm.TU.supercontig_26.71 evm.TU.supercontig_26.77 evm.TU.supercontig_26.92 evm.TU.supercontig_260.7 evm.TU.supercontig_2619.1 evm.TU.supercontig_2646.1 evm.TU.supercontig_266.5 evm.TU.supercontig_2692.2 evm.TU.supercontig_27.112 evm.TU.supercontig_27.140 evm.TU.supercontig_27.150 evm.TU.supercontig_27.16 evm.TU.supercontig_27.18 evm.TU.supercontig_27.44 evm.TU.supercontig_27.49
evm.TU.supercontig_27.66 evm.TU.supercontig_27.82 evm.TU.supercontig_27.89 evm.TU.supercontig_270.1 evm.TU.supercontig_271.5 evm.TU.supercontig_274.3 evm.TU.supercontig_2742.1 evm.TU.supercontig_2747.1 evm.TU.supercontig_277.14 evm.TU.supercontig_28.2 evm.TU.supercontig_28.31 evm.TU.supercontig_28.36 evm.TU.supercontig_28.43 evm.TU.supercontig_28.58 evm.TU.supercontig_28.59 evm.TU.supercontig_28.93 evm.TU.supercontig_282.11 evm.TU.supercontig_282.14 evm.TU.supercontig_284.5 evm.TU.supercontig_284.6 evm.TU.supercontig_285.2 evm.TU.supercontig_285.3 evm.TU.supercontig_2858.1 evm.TU.supercontig_287.4 evm.TU.supercontig_29.100
evm.TU.supercontig_29.112 evm.TU.supercontig_29.130 evm.TU.supercontig_29.136 evm.TU.supercontig_29.157 evm.TU.supercontig_29.190 evm.TU.supercontig_29.60 evm.TU.supercontig_29.81 evm.TU.supercontig_29.89 evm.TU.supercontig_292.5 evm.TU.supercontig_2946.1 evm.TU.supercontig_3.106 evm.TU.supercontig_3.122 evm.TU.supercontig_3.131 evm.TU.supercontig_3.133 evm.TU.supercontig_3.134 evm.TU.supercontig_3.143 evm.TU.supercontig_3.146 evm.TU.supercontig_3.152 evm.TU.supercontig_3.172 evm.TU.supercontig_3.191 evm.TU.supercontig_3.197 evm.TU.supercontig_3.198 evm.TU.supercontig_3.2 evm.TU.supercontig_3.203 evm.TU.supercontig_3.214
evm.TU.supercontig_3.234 evm.TU.supercontig_3.236 evm.TU.supercontig_3.237 evm.TU.supercontig_3.239 evm.TU.supercontig_3.255 evm.TU.supercontig_3.259 evm.TU.supercontig_3.269 evm.TU.supercontig_3.287 evm.TU.supercontig_3.290 evm.TU.supercontig_3.3 evm.TU.supercontig_3.350 evm.TU.supercontig_3.364 evm.TU.supercontig_3.395 evm.TU.supercontig_3.398 evm.TU.supercontig_3.406 evm.TU.supercontig_3.451 evm.TU.supercontig_3.458 evm.TU.supercontig_3.460 evm.TU.supercontig_3.466 evm.TU.supercontig_3.484 evm.TU.supercontig_3.505 evm.TU.supercontig_3.506 evm.TU.supercontig_3.97 evm.TU.supercontig_30.128 evm.TU.supercontig_30.136

Regulon: evm.TU.supercontig_7.36 targets
